Organism: Mus musculus (translated from human by orthology)
Evidence: text mining, prediction, high-throughput screens or automatic expansion of pathway diagrams; not curated as such by hand

Text-mined or predicted regulation:
Transcription factors without a cited paper, each regulates transcription of [this gene product]: Cebpa, Ctcf, Egr1, Ets1, Fos, Foxa1, Gata3, Hnf4a, Prdm14, Stat1, Tfap2c, Tp53, Znf263 [PAZAR, DoRothEA confidence D]; Gabpa [ENCODE-proximal, ReMap, DoRothEA confidence D]; Usf2 [ReMap, DoRothEA confidence D]

Target: Fubp3
Identifier: A2AJ72